Pathway: Ubiquinone and other terpenoid-quinone biosynthesis - Polymorphobacter sp. PAMC 29334
KEGG pathway poq00130
Organism: Polymorphobacter sp. PAMC 29334 (Prokaryotes > Bacteria > Alphaproteobacteria > Polymorphobacter)
Derived from the reference map by orthology, which does not show that the pathway is active here.
Class: Metabolism > Metabolism of cofactors and vitamins

Ubiquinone (UQ), also called coenzyme Q, and plastoquinone (PQ) are electron carriers in oxidative phosphorylation and photosynthesis, respectively. The quinoid nucleus of ubiquinone is derived from the shikimate pathway; 4-hydroxybenzoate is directly formed from chorismate in bacteria, while it can be formed from either chorismate or tyrosine in yeast. The following biosynthesis of terpenoid moiety involves reactions of prenylation, decarboxylation, and three hydroxylations alternating with three methylations. The order of these reactions are somewhat different between bacteria and yeast. Phylloquinone (vitamin K1), menaquinone (vitamin K2), and tocopherol (vitamin E) are fat-soluble vitamins. Phylloquinone is a compound present in all photosynthetic plants serving as a cofactor for photosystem I-mediated electron transport. Menaquinone is an obligatory component of the electron-transfer pathway in bacteria.

Ubiquinone biosynthesis, prokaryotes, chorismate (+ polyprenyl-PP) => ubiquinol (module M00117, partly present):
Step 1: Chorismate <=> 4-Hydroxybenzoate. Reaction R01302. No gene is listed for this step.
Step 2: 4-Hydroxybenzoate + all-trans-Polyprenyl diphosphate => 4-Hydroxy-3-polyprenylbenzoate. all-trans-Polyprenyl diphosphate + 4-Hydroxybenzoate <=> 4-Hydroxy-3-polyprenylbenzoate + Diphosphate (R05000, EC 2.5.1.39). Catalysed by 4-hydroxybenzoate polyprenyltransferase: ubiA (KZX46_19330).
Step 3: 4-Hydroxy-3-polyprenylbenzoate => 2-Polyprenylphenol. Reaction R04985. No gene is listed for this step.
Step 4: 2-Polyprenylphenol => 2-Polyprenyl-6-hydroxyphenol. Reaction R08768. No gene is listed for this step.
Step 5: 2-Polyprenyl-6-hydroxyphenol => 2-Polyprenyl-6-methoxyphenol. 2-Polyprenyl-6-hydroxyphenol + S-Adenosyl-L-methionine <=> 2-Polyprenyl-6-methoxyphenol + S-Adenosyl-L-homocysteine (R08769, EC 2.1.1.222). Catalysed by 2-polyprenyl-6-hydroxyphenyl methylase / 3-demethylubiquinone-9 3-methyltransferase: ubiG (KZX46_03850).
Step 6: 2-Polyprenyl-6-methoxyphenol => 2-Methoxy-6-all-trans-polyprenyl-1,4-benzoquinol. 2-Polyprenyl-6-methoxyphenol + Oxygen <=> 2-Methoxy-6-all-trans-polyprenyl-1,4-benzoquinol + H2O (R12658, EC 1.14.13.-). Catalysed by 2-octaprenyl-6-methoxyphenol hydroxylase: KZX46_07485.
Step 7: 2-Methoxy-6-all-trans-polyprenyl-1,4-benzoquinol => 5-Methoxy-2-methyl-3-(all-trans-polyprenyl)benzene-1,4-diol. S-Adenosyl-L-methionine + 2-Methoxy-6-all-trans-polyprenyl-1,4-benzoquinol <=> S-Adenosyl-L-homocysteine + 5-Methoxy-2-methyl-3-(all-trans-polyprenyl)benzene-1,4-diol (R09737, EC 2.1.1.201). Catalysed by demethylmenaquinone methyltransferase / 2-methoxy-6-polyprenyl-1,4-benzoquinol methylase: KZX46_19900.
Step 8: 5-Methoxy-2-methyl-3-(all-trans-polyprenyl)benzene-1,4-diol => 3-Demethylubiquinol. 5-Methoxy-2-methyl-3-(all-trans-polyprenyl)benzene-1,4-diol + Reduced acceptor + Oxygen <=> 3-Demethylubiquinol + Acceptor + H2O (R12067, EC 1.14.99.60). Catalysed by 3-demethoxyubiquinol 3-hydroxylase: KZX46_04545.
Step 9: 3-Demethylubiquinol => Ubiquinol. S-Adenosyl-L-methionine + 3-Demethylubiquinol <=> S-Adenosyl-L-homocysteine + Ubiquinol (R12657, EC 2.1.1.64). Catalysed by 2-polyprenyl-6-hydroxyphenyl methylase / 3-demethylubiquinone-9 3-methyltransferase: ubiG.

Further reactions:
- Demethylmenaquinol => Menaquinol. Demethylmenaquinol + S-Adenosyl-L-methionine <=> Menaquinol + S-Adenosyl-L-homocysteine (R09736, EC 2.1.1.163). Catalysed by demethylmenaquinone methyltransferase / 2-methoxy-6-polyprenyl-1,4-benzoquinol methylase: KZX46_19900.
- Phylloquinone => Phylloquinol. Phylloquinone + NADH + H+ <=> Phylloquinol + NAD+ (R03816, EC 1.6.5.2). Catalysed by NAD(P)H dehydrogenase (quinone): wrbA (KZX46_00300), wrbA (KZX46_01015), wrbA (KZX46_06300), wrbA (KZX46_10910).
- Links 2-Polyprenyl-3-methyl-6-methoxy-1,4-benzoquinone and 2-Polyprenyl-3-methyl-5-hydroxy-6-methoxy-1,4-benzoquinone. 2-Polyprenyl-3-methyl-6-methoxy-1,4-benzoquinone + Reduced acceptor + Oxygen <=> 2-Polyprenyl-3-methyl-5-hydroxy-6-methoxy-1,4-benzoquinone + Acceptor + H2O (R08775, EC 1.14.13.-). Catalysed by 3-demethoxyubiquinol 3-hydroxylase: KZX46_04545.
- Menaquinone => Menaquinol. Menaquinone + H+ + NADH <=> Menaquinol + NAD+ (R02964, EC 1.6.5.2). Catalysed by NAD(P)H dehydrogenase (quinone): wrbA.
- 3-(4-Hydroxyphenyl)pyruvate => Homogentisate. 3-(4-Hydroxyphenyl)pyruvate + Oxygen <=> Homogentisate + CO2 (R02521, EC 1.13.11.27). Catalysed by 4-hydroxyphenylpyruvate dioxygenase: hppD (KZX46_08225).
- 2-Polyprenyl-6-methoxyphenol + Oxygen <=> 2-Polyprenyl-6-methoxy-1,4-benzoquinone + H2O (R08773, EC 1.14.13.-). Catalysed by 2-octaprenyl-6-methoxyphenol hydroxylase: KZX46_07485.
- 2-Polyprenyl-6-methoxy-1,4-benzoquinone + S-Adenosyl-L-methionine <=> 2-Polyprenyl-3-methyl-6-methoxy-1,4-benzoquinone + S-Adenosyl-L-homocysteine (R08774). Catalysed by demethylmenaquinone methyltransferase / 2-methoxy-6-polyprenyl-1,4-benzoquinol methylase: KZX46_19900.

Compounds on the reference map, across all species:
L-Tyrosine; 4-Hydroxybenzoate; p-Coumaroyl-CoA; Chorismate; Geranyl diphosphate; Geranylgeranyl diphosphate; Ubiquinol; Ubiquinone; trans-Cinnamate; Homogentisate; 4-Coumarate; Menaquinone; Isochorismate; 3-(4-Hydroxyphenyl)pyruvate; Phylloquinone; alpha-Tocopherol; gamma-Tocopherol; 2-Succinylbenzoate; 4-Hydroxybenzoyl-CoA; 2-Succinylbenzoyl-CoA; Phylloquinol; 1,4-Dihydroxy-2-naphthoate; (R)-3-(4-Hydroxyphenyl)lactate; 4-(beta-D-Glucosyloxy)benzoate; all-trans-Nonaprenyl diphosphate; Phytyl diphosphate; 2-Polyprenylphenol; (1R,6R)-6-Hydroxy-2-succinylcyclohexa-2,4-diene-1-carboxylate; Menaquinol; all-trans-Polyprenyl diphosphate; 4-Hydroxy-3-polyprenylbenzoate; Vitamin K1 epoxide; Spirodilactone; Geranylhydroquinone; 2-Phytyl-1,4-naphthoquinone; delta-Tocopherol; beta-Tocopherol; alpha-Tocotrienol; beta-Tocotrienol; gamma-Tocotrienol; delta-Tocotrienol; 1,4-Dihydroxy-2-naphthoyl-CoA; 2-Methyl-6-phytylquinol; 2,3-Dimethyl-5-phytylquinol; 2-Succinyl-5-enolpyruvyl-6-hydroxy-3-cyclohexene-1-carboxylate; Plastoquinol-9; Futalosine; Dehypoxanthine futalosine; Cyclic dehypoxanthine futalosine; 1,4-Dihydroxy-6-naphthoate; Shikonin; 2-Polyprenyl-6-hydroxyphenol; 2-Polyprenyl-6-methoxyphenol; 3,4-Dihydroxy-5-polyprenylbenzoate; 3-Methoxy-4-hydroxy-5-polyprenylbenzoate; 2-Polyprenyl-3-methyl-6-methoxy-1,4-benzoquinone; 2-Polyprenyl-3-methyl-5-hydroxy-6-methoxy-1,4-benzoquinone; 2-Methyl-6-solanyl-1,4-benzoquinol; Geranyl-hydroxybenzoate; 3''-Hydroxy-geranylhydroquinone; Deoxyshikonin; Dihydroechinofuran; Dihydroshikonofuran; Demethylmenaquinol; 2-Methoxy-6-all-trans-polyprenyl-1,4-benzoquinol; 5-Methoxy-2-methyl-3-(all-trans-polyprenyl)benzene-1,4-diol; 2,3-Epoxymenaquinone; 6-Geranylgeranyl-2-methylbenzene-1,4-diol; 6-Geranylgeranyl-2,3-dimethylbenzene-1,4-diol; 3-[(1-Carboxyvinyl)oxy]benzoate; 6-Amino-6-deoxyfutalosine; Demethylphylloquinol; 3-Demethylubiquinol; 2-Carboxy-1,4-naphthoquinone

Related pathways:
- Oxidative phosphorylation; Phenylalanine, tyrosine and tryptophan biosynthesis; Terpenoid backbone biosynthesis
